One subsystem of EMBL GEMs Desulfotomaculum gibsoniae DSM 7213, a genome-scale metabolic model of Desulfotomaculum gibsoniae DSM 7213: 9 reactions and 10 genes.
The model file names no subsystems; reactions are grouped by the subsystem or pathway that their identifiers have in BiGG, VMH, KEGG or MetaCyc, so a group may be only a fragment of its pathway.

1. Acyl Carrier Protein Synthase, EC 3.6.1.-
   CoA + H2O → 2 H+ + Pantetheine 4'-phosphate + Adenosine 3',5'-bisphosphate  (cytosol)
   Genes: WP_006522726.1

2. Futalosine synthase
   Chorismate + H+ + IMP + Phosphoenolpyruvate → CO2 + 2 Phosphate + Pyruvate + Futalosine  (cytosol)
   Genes: WP_006521976.1

3. Futalosine hydrolase, EC 3.2.2.26
   H2O + Futalosine → Hypoxanthine + De-hypoxanthine futalosine  (cytosol)
   Genes: WP_006524650.1

4. Dehypoxanthinylfutalosine cyclase
   2 S-Adenosyl-L-methionine + 2 Flavodoxin reduced + De-hypoxanthine futalosine → 2 5'-Deoxyadenosine + 2 Flavodoxin semi oxidized + 2 L-Methionine + Cyclic de-hypoxanthine futalosine  (cytosol)
   Genes: WP_006521975.1 or WP_006521977.1

5. 1,4-dihydroxy-6-naphthoate synthase
   Cyclic de-hypoxanthine futalosine → 1,4-Dihydroxy-2-naphthoate + D-Glyceraldehyde  (cytosol)
   Genes: WP_006524651.1

6. 5,10-methylenetetrahydrofolate reductase (FADH2), EC 1.7.99.5
   FADH2 + H+ + 5,10-Methylenetetrahydrofolate → 5-Methyltetrahydrofolate + FAD  (cytosol)
   Genes: WP_006521904.1

7. Phosphopantothenate-cysteine ligase, EC 6.3.2.5
   D-4'-Phosphopantothenate + CTP + L-Cysteine → N-((R)-4-Phosphopantothenoyl)-L-cysteine + CDP + H+ + Phosphate  (cytosol)
   Genes: WP_006520758.1

8. Oxygen Independent coproporphyrinogen-III oxidase
   2 S-Adenosyl-L-methionine + Coproporphyrinogen III + 2 NADPH + 2 Ferredoxin (oxidized form 4:2) → 2 CO2 + 2 5'-Deoxyadenosine + 2 H+ + 2 L-Methionine + 2 NADP+ + Protoporphyrinogen IX + 2 Ferredoxin (reduced form 4:2)  (cytosol)
   Genes: WP_006522619.1

9. 2C-methyl-D-erythritol 2,4 cyclodiphosphate dehydratase
   2-C-methyl-D-erythritol 2,4-cyclodiphosphate + H+ + Ferredoxin (reduced form 4:2) → 1-hydroxy-2-methyl-2-(E)-butenyl 4-diphosphate + H2O + Ferredoxin (oxidized form 4:2)  (cytosol)
   Genes: WP_006522466.1

Subsystem: Vitamins and Cofactor Biosynthesis